# Butanoate metabolism - Candidatus Njordibacter sp. Uisw_002
KEGG pathway njo00650
Organism: Candidatus Njordibacter sp. Uisw_002 (Prokaryotes > Bacteria > other Gammaproteobacteria > Njordibacter)
Projected from a reference pathway through KEGG orthologs, so not all of it need apply to this organism.
Only part of this genome's gene assignments is listed here.
Class: Metabolism > Carbohydrate metabolism

Ketone body biosynthesis, acetyl-CoA => acetoacetate/3-hydroxybutyrate/acetone (module M00088, partly present)
Step 1: Acetyl-CoA <=> Acetoacetyl-CoA. 2 Acetyl-CoA <=> CoA + Acetoacetyl-CoA (R00238, EC 2.3.1.9). Catalysed by acetyl-CoA C-acetyltransferase: ABXT42_05575.
Step 2: Acetoacetyl-CoA + Acetyl-CoA => (S)-3-Hydroxy-3-methylglutaryl-CoA. (S)-3-Hydroxy-3-methylglutaryl-CoA + CoA <=> Acetyl-CoA + H2O + Acetoacetyl-CoA (R01978, EC 2.3.3.10). Catalysed by hydroxymethylglutaryl-CoA synthase: ABXT42_03590.
Step 3: (S)-3-Hydroxy-3-methylglutaryl-CoA => Acetoacetate + Acetyl-CoA. (S)-3-Hydroxy-3-methylglutaryl-CoA <=> Acetyl-CoA + Acetoacetate (R01360, EC 4.1.3.4). Catalysed by hydroxymethylglutaryl-CoA lyase: ABXT42_05545.
Step 4: Acetoacetate <=> (R)-3-Hydroxybutanoate. Reaction R01361.
Step 5: From the product of step 3: Acetoacetate => Acetone. Reaction R01366.

Further reactions
  Succinate semialdehyde => Succinate. Succinate semialdehyde + NAD+ + H2O <=> Succinate + NADH + H+ (R00713, EC 1.2.1.16). Catalysed by succinate-semialdehyde dehydrogenase / glutarate-semialdehyde dehydrogenase: ABXT42_03680, ABXT42_04115.
  Succinate semialdehyde => Succinate. Succinate semialdehyde + NADP+ + H2O <=> Succinate + NADPH + H+ (R00714, EC 1.2.1.16, 1.2.1.79). Catalysed by succinate-semialdehyde dehydrogenase / glutarate-semialdehyde dehydrogenase: ABXT42_03680, ABXT42_04115.
  Acetoacetate => Acetoacetyl-CoA. ATP + Acetoacetate + CoA <=> AMP + Diphosphate + Acetoacetyl-CoA (R01357, EC 6.2.1.16). Catalysed by acetoacetyl-CoA synthetase: ABXT42_05540.
  Succinate <=> Fumarate. Quinone + Succinate <=> Hydroquinone + Fumarate (R02164, EC 1.3.5.1). Catalysed by succinate dehydrogenase flavoprotein subunit: sdhA (ABXT42_06800); succinate dehydrogenase iron-sulfur subunit: ABXT42_06795; succinate dehydrogenase membrane anchor subunit: sdhD (ABXT42_06805).
  Pyruvate => (S)-2-Acetolactate. (S)-2-Acetolactate + CO2 <=> 2 Pyruvate (R00226, EC 2.2.1.6). Catalysed by acetolactate synthase I/II/III large subunit: ABXT42_02085, ABXT42_03990; acetolactate synthase I/III small subunit: ilvN (ABXT42_02090).
  (R)-Acetoin <=> (R,R)-Butane-2,3-diol. (R,R)-Butane-2,3-diol + NAD+ <=> (R)-Acetoin + NADH + H+ (R02946, EC 1.1.1.4). Catalysed by meso-butanediol dehydrogenase / (S,S)-butanediol dehydrogenase / diacetyl reductase: ABXT42_03670.
  Diacetyl => (R)-Acetoin. (R)-Acetoin + NAD+ <=> Diacetyl + NADH + H+ (R02855, EC 1.1.1.303). Catalysed by meso-butanediol dehydrogenase / (S,S)-butanediol dehydrogenase / diacetyl reductase: ABXT42_03670.
  Diacetyl => (S)-Acetoin. Diacetyl + NADH + H+ <=> (S)-Acetoin + NAD+ (R09078, EC 1.1.1.304). Catalysed by meso-butanediol dehydrogenase / (S,S)-butanediol dehydrogenase / diacetyl reductase: ABXT42_03670.
  (S)-Acetoin <=> (S,S)-Butane-2,3-diol. (S,S)-Butane-2,3-diol + NAD+ <=> (S)-Acetoin + NADH + H+ (R03707, EC 1.1.1.76). Catalysed by meso-butanediol dehydrogenase / (S,S)-butanediol dehydrogenase / diacetyl reductase: ABXT42_03670.
  Crotonoyl-CoA => Butanoyl-CoA. Butanoyl-CoA + NAD+ <=> Crotonoyl-CoA + NADH + H+ (R01171, EC 1.3.1.44). Catalysed by enoyl-[acyl-carrier protein] reductase / trans-2-enoyl-CoA reductase (NAD+): fabV (ABXT42_07285).
  Crotonoyl-CoA <=> (S)-3-Hydroxybutanoyl-CoA. (S)-3-Hydroxybutanoyl-CoA <=> Crotonoyl-CoA + H2O (R03026, EC 4.2.1.17). Catalysed by 3-hydroxyacyl-CoA dehydrogenase / enoyl-CoA hydratase / 3-hydroxybutyryl-CoA epimerase / enoyl-CoA isomerase: fadB (ABXT42_07390).
  (S)-3-Hydroxybutanoyl-CoA <=> Acetoacetyl-CoA. (S)-3-Hydroxybutanoyl-CoA + NAD+ <=> Acetoacetyl-CoA + NADH + H+ (R01975, EC 1.1.1.35). Catalysed by 3-hydroxyacyl-CoA dehydrogenase / enoyl-CoA hydratase / 3-hydroxybutyryl-CoA epimerase / enoyl-CoA isomerase: fadB; 3-hydroxyacyl-CoA dehydrogenase: ABXT42_02650.
  (S)-3-Hydroxybutanoyl-CoA <=> (R)-3-Hydroxybutanoyl-CoA (R03276, EC 5.1.2.3). Catalysed by 3-hydroxyacyl-CoA dehydrogenase / enoyl-CoA hydratase / 3-hydroxybutyryl-CoA epimerase / enoyl-CoA isomerase: fadB.
  (R)-3-Hydroxybutanoyl-CoA <=> Crotonoyl-CoA. (R)-3-Hydroxybutanoyl-CoA <=> Crotonoyl-CoA + H2O (R03027, EC 4.2.1.55). Catalysed by 3-hydroxybutyryl-CoA dehydratase: ABXT42_05320.
  Maleic acid <=> Fumarate (R01087, EC 5.2.1.1). Catalysed by maleate isomerase: ABXT42_05795, ABXT42_07820, ABXT42_08010.
  Glutaconyl-1-CoA => Crotonoyl-CoA. Glutaconyl-1-CoA <=> Crotonoyl-CoA + CO2 (R03028, EC 1.3.8.6, 7.2.4.5). Catalysed by carboxybiotin decarboxylase: ABXT42_08595.
  meso-2,3-Butanediol <=> (R)-Acetoin. meso-2,3-Butanediol + NAD+ <=> (R)-Acetoin + NADH + H+ (R10505, EC 1.1.1.-). Catalysed by meso-butanediol dehydrogenase / (S,S)-butanediol dehydrogenase / diacetyl reductase: ABXT42_03670.
